One subsystem of EMBL GEMs Corynebacterium kutscheri DSM 20755, a genome-scale metabolic model of Corynebacterium kutscheri DSM 20755: 3 reactions and 5 genes.
The model file names no subsystems; reactions are grouped by the subsystem or pathway that their identifiers have in BiGG, VMH, KEGG or MetaCyc, so a group may be only a fragment of its pathway.

1. Murein polymerizing transglycosylase
   2 Undecaprenyl-diphospho-N-acetylmuramoyl-(N-acetylglucosamine)-L-ala-D-glu-meso-2,6-diaminopimeloyl-D-ala-D-ala [cytosol] -> 2 H+ [cytosol] + 2 Undecaprenyl diphosphate [cytosol] + Two linked disacharide pentapeptide murein units (uncrosslinked, middle of chain) [periplasm]
   Genes: WP_046438457.1 or WP_046440829.1 or (WP_046440829.1 and WP_046440955.1)

2. Murein crosslinking transpeptidase 1A:(A2pm->D-ala) (periplasm)
   Two linked disacharide pentapeptide murein units (uncrosslinked, middle of chain) -> D-Alanine + Two disacharide linked murein units, pentapeptide crosslinked tetrapeptide (A2pm->D-ala) (middle of chain)  (periplasm)
   Genes: WP_046438276.1 or WP_046438457.1 or WP_046440829.1

3. Murein D,D-carboxypeptidase (murein5px4p) (periplasm), EC 3.4.16.4
   H2O + Two disacharide linked murein units, pentapeptide crosslinked tetrapeptide (A2pm->D-ala) (middle of chain) -> D-Alanine + Two disacharide linked murein units, tetrapeptide corsslinked tetrapeptide (A2pm->D-ala) (middle of chain)  (periplasm)
   Genes: WP_046438862.1

Genes: WP_046438276.1, WP_046438457.1, WP_046440829.1, WP_046438862.1, WP_046440955.1

Subsystem: Murein Biosynthesis